# Cell cycle organisation > DNA replication > elongation > DNA polymerase alpha complex

Organism: Aegilops tauschii
Source: MapMan bin assignment (PLAZA 5.0)

Cell cycle organisation > DNA replication > elongation > DNA polymerase alpha complex > catalytic component POLA1 (1):
- AET3Gv20847500

Cell cycle organisation > DNA replication > elongation > DNA polymerase alpha complex > replication fork tethering component POLA2 (1):
- AET7Gv21092600

Cell cycle organisation > DNA replication > elongation > DNA polymerase alpha complex > primase component POLA3 (1):
- AET2Gv20641300

Cell cycle organisation > DNA replication > elongation > DNA polymerase alpha complex > primase component POLA4 (1):
- AET1Gv20564100

Identifier: 13.2.3.1
Parent bin: Cell cycle organisation > DNA replication > elongation
Child terms with annotated genes: Cell cycle organisation > DNA replication > elongation > DNA polymerase alpha complex > catalytic component POLA1 (1); Cell cycle organisation > DNA replication > elongation > DNA polymerase alpha complex > replication fork tethering component POLA2 (1); Cell cycle organisation > DNA replication > elongation > DNA polymerase alpha complex > primase component POLA3 (1); Cell cycle organisation > DNA replication > elongation > DNA polymerase alpha complex > primase component POLA4 (1)
